One subsystem of EMBL GEMs Halalkalibacillus halophilus DSM 18494, a genome-scale metabolic model of Halalkalibacillus halophilus DSM 18494: 19 reactions and 15 genes.
The model file names no subsystems; reactions are grouped by the subsystem or pathway that their identifiers have in BiGG, VMH, KEGG or MetaCyc, so a group may be only a fragment of its pathway.

reaction | equation | compartment | EC | gene rule | PMID
Tetrahydrodipicolinate acetyltransferase | Acetyl-CoA + H2O + 2,3,4,5-Tetrahydrodipicolinate => Coenzyme A + N Acetyl L 2 amino 6 oxopimelate | cytosol | 2.3.1.-, 2.3.1.89 | WP_035512401.1 | -
Acetyl L L diaminopimelate aminotransferase | L-Glutamate + N Acetyl L 2 amino 6 oxopimelate => 2-Oxoglutarate + N6 Acetyl LL 2 6 diaminopimelate | cytosol | - | WP_027963028.1 | -
N6 acetyl LL 2 6 diaminoheptanedioate amidohydrolase | H2O + N6 Acetyl LL 2 6 diaminopimelate <=> LL-2,6-Diaminoheptanedioate + Acetate | cytosol | - | WP_027963037.1 | -
Ornithine transaminase | 2-Oxoglutarate + L Ornithine => L-Glutamate + L-Glutamate 5-semialdehyde | cytosol | 2.6.1.13 | WP_027963908.1 | -
Histidinol phosphate transaminase | L-Glutamate + 3-(Imidazol-4-yl)-2-oxopropyl phosphate => 2-Oxoglutarate + H+ + L-Histidinol phosphate | cytosol | 2.6.1.9 | WP_027964827.1 | -
Arginase | L-Arginine + H2O => Urea + L Ornithine | cytosol | 3.5.3.1 | WP_027963765.1 | -
D alanyl aminopeptidase | D-Alanyl-D-alanine + H2O => 2 D-Alanine | extracellular space | 3.4.13.22 | WP_027964413.1 | -
Dihydroxy acid dehydratase  2 3 dihydroxy 3 methylpentanoate | (R)-2,3-Dihydroxy-3-methylpentanoate => H2O + R 2 Oxo 3 methylpentanoate | cytosol | - | - | -
Isoleucine dehydrogenase | H2O + L-Isoleucine + Nicotinamide adenine dinucleotide <=> H+ + Nicotinamide adenine dinucleotide - reduced + Ammonium + R 2 Oxo 3 methylpentanoate | cytosol | 1.4.1.20, 1.4.1.9 | WP_027963387.1 | -
Imidazole glycerol 3 phosphate synthase | L-Glutamine + 5-[(5-phospho-1-deoxyribulos-1-ylamino)methylideneamino]-1-(5-phosphoribosyl)imidazole-4-carboxamide => 5-Amino-1-(5-Phospho-D-ribosyl)imidazole-4-carboxamide + D-erythro-1-(Imidazol-4-yl)glycerol 3-phosphate + L-Glutamate + 2 H+ | cytosol | 2.4.2.-, 4.1.3.-, 4.3.2. | WP_027964825.1 | -
Imidazoleglycerol phosphate dehydratase | D-erythro-1-(Imidazol-4-yl)glycerol 3-phosphate + H+ => H2O + 3-(Imidazol-4-yl)-2-oxopropyl phosphate | cytosol | 4.2.1.19 | WP_027964828.1 | -
Imidazolonepropionase | H2O + 4-Imidazolone-5-propanoate => N-Formimidoyl-L-glutamate | cytosol | 3.5.2, 3.5.2.7 | WP_027965144.1 | -
Formimidoylglutamase | H2O + N-Formimidoyl-L-glutamate => L-Glutamate + Formamide | cytosol | 3.5.3.8 | WP_027965145.1 | -
Methylmalonate semialdehyde dehydrogenase  acylating | Coenzyme A + Nicotinamide adenine dinucleotide + S Methylmalonate semialdehyde => CO2 + Nicotinamide adenine dinucleotide - reduced + Propanoyl-CoA | cytosol | - | - | -
Phosphoribosyl AMP cyclohydrolase | H+ + H2O + 1-(5-Phosphoribosyl)-AMP => 1-(5-Phosphoribosyl)-5-[(5-phosphoribosylamino)methylideneamino]imidazole-4-carboxamide | cytosol | 3.5.4.19 | WP_027964824.1 | -
O succinylhomoserine lyase  methanethiol | O-Succinyl-L-homoserine + Methanethiol => H+ + L-Methionine + Succinate | cytosol | 4.2.99.9 | - | -
L methionine S oxide reductase  H2O2 | Hydrogen peroxide + L-Methionine => H2O + L Methionine S oxide | cytosol | - | WP_027963324.1 | -
L methionine S oxide reductase  trdrd | Reduced thioredoxin + L Methionine S oxide => H2O + L-Methionine + Oxidized thioredoxin | cytosol | 1.8.4.13, 1.8.4.14 | WP_027963324.1 | -
Tryptophanase  L cysteine | L-Cysteine + H2O => H+ + Hydrogen sulfide + Ammonium + Pyruvate | cytosol | 4.4.1.1, 4.4.1.28, 4.4.1.8 | WP_027965100.1 | -

Genes: WP_027963037.1, WP_035512401.1, WP_027963028.1, WP_027963765.1, WP_027964413.1, WP_027965145.1, WP_027964827.1, WP_027964825.1, WP_027964828.1, WP_027963387.1, WP_027965144.1, WP_027963324.1, WP_027963908.1, WP_027964824.1, WP_027965100.1

Subsystem: Amino acids and related molecules